Brucella suis Human/AR/US/1981

Carbohydrate-active enzymes of this genome, by CAZy family (locus or protein name [GenBank protein]).
Taxonomy ID: 29461
Lineage: cellular organisms; Bacteria; Pseudomonadati; Pseudomonadota; Alphaproteobacteria; Hyphomicrobiales; Brucellaceae; Brucella/Ochrobactrum group; Brucella; Brucella melitensis group
Glycoside Hydrolases (GH) in 20 proteins; GlycosylTransferases (GT) in 35 proteins; Carbohydrate Esterases (CE) in 3 proteins; Carbohydrate-Binding Modules (CBM) in 2 proteins

GH3
  TI82_04060 [AJM84755.1]
GH23
  TI82_06660 [AJM85214.1]
  TI82_06980 [AJM85268.1]
  TI82_00310 [AJM84102.1]
  TI82_02980 [AJM84561.1]
GH25
  TI82_06680 [AJM85218.1]
  TI82_12075 [AJM86330.1]
GH26
  TI82_12325 [AJM86378.1]
GH102
  TI82_09560 [AJM85710.1]
GH103
  TI82_00150 [AJM84073.1]
  TI82_10135 [AJM86976.1]
  TI82_08400 [AJM85506.1]
GH108
  TI82_03950 [AJM84735.1]
  TI82_04570 [AJM84841.1]
GH140
  TI82_11820 [AJM86286.1]
GHnc
  TI82_15165 [AJM86871.1]
  TI82_05580 [AJM85018.1]
  TI82_10130 [AJM85992.1]
GT2
  TI82_11800 [AJM86283.1]
  TI82_12310 [AJM86375.1]
  TI82_04325 [AJM84802.1]
  TI82_10295 [AJM86017.1]
  TI82_11785 [AJM86280.1]
  TI82_01390 [AJM84277.1]
  TI82_10430 [AJM86043.1]
GT4
  TI82_11745 (fragment) [AJM86272.1]
  TI82_11740 (fragment) [AJM86271.1]
  TI82_11750 [AJM86273.1]
  TI82_02450 [AJM84465.1]
  TI82_03615 (fragment) [AJM84673.1]
  TI82_02490 [AJM84472.1]
  TI82_06935 [AJM85260.1]
  TI82_04565 [AJM84840.1]
  TI82_11755 [AJM86274.1]
  TI82_11810 [AJM86285.1]
GT19
  TI82_05330 [AJM84973.1]
GT25
  TI82_01510 [AJM84297.1]
  TI82_07405 [AJM85344.1]
GT25+GT121
  TI82_02850 [AJM84539.1]
GT26
  TI82_10285 [AJM86015.1]
GT28
  TI82_06610 [AJM85205.1]
GT30
  TI82_10785 [AJM86105.1]
GT32
  TI82_05160 [AJM84940.1]
GT51
  TI82_08180 [AJM85952.1]
  TI82_04240 [AJM84787.1]
  TI82_02695 [AJM84509.1]
  TI82_00545 [AJM84141.1]
GT83
  TI82_10440 [AJM86045.1]
GT84+GH189+GH94
  TI82_00515 [AJM84136.1]
GT119
  TI82_06615 [AJM85206.1]
GTnc
  TI82_04560 [AJM84839.1]
  TI82_01805 [AJM84351.1]
CE4
  TI82_01615 [AJM84315.1]
CE9
  TI82_14030 [AJM86671.1]
CE11
  TI82_06575 [AJM85198.1]
CBM50
  TI82_02040 [AJM84392.1]
  TI82_04110 [AJM84764.1]